A KEGG organism pathway
Organism: Thalassospira indica (Prokaryotes > Bacteria > Alphaproteobacteria > Thalassospira)
Projected from a reference pathway through KEGG orthologs, so not all of it need apply to this organism.
Only part of this genome's gene assignments is listed here.

Genes:
- DY252_09090: DNA-directed RNA polymerase subunit alpha [K03040; EC 2.7.7.6]
- rpoB (DY252_08935): DNA-directed RNA polymerase subunit beta [K03043; EC 2.7.7.6]
- rpoC (DY252_08940): DNA-directed RNA polymerase subunit beta' [K03046; EC 2.7.7.6]
- DY252_13095: DNA-directed RNA polymerase subunit omega [K03060; EC 2.7.7.6]

This pathway is RNA polymerase - Thalassospira indica.
KEGG pathway tii03020
Class: Genetic Information Processing > Transcription
